Complex: Predicted complex ELMOD3-MAP1S
Organism: Homo sapiens
Complex Portal accession: CPX-25092

Components:
MAP1S (Microtubule-associated protein 1S, UniProt Q66K74)
ELMOD3 (ELMO domain-containing protein 3, UniProt Q96FG2)

hu.MAP: huMAP3_03287.1
Evidence: machine learning method evidence used in automatic assertion (ECO:0008004)